Pathway: Tyrosine metabolism - Devosia polycyclovorans
KEGG pathway dpv00350
Organism: Devosia polycyclovorans (Prokaryotes > Bacteria > Alphaproteobacteria > Devosia)
Projected from a reference pathway through KEGG orthologs, so not all of it need apply to this organism.
Class: Metabolism > Amino acid metabolism

Reactions:
  L-Tyrosine <=> 3-(4-Hydroxyphenyl)pyruvate. L-Tyrosine + 2-Oxoglutarate <=> 3-(4-Hydroxyphenyl)pyruvate + L-Glutamate (R00734, EC 2.6.1.1, 2.6.1.9). Catalysed by aspartate aminotransferase: ACE4RL_06435, ACE4RL_08350; aspartate aminotransferase: ACE4RL_17000; histidinol-phosphate aminotransferase: ACE4RL_03790, ACE4RL_09460.
  4-Fumarylacetoacetate => Acetoacetate + Fumarate. Acetoacetate + Fumarate <=> 4-Fumarylacetoacetate + H2O (R01364, EC 3.7.1.2). Catalysed by fumarylacetoacetate (FAA) hydrolase: ACE4RL_15030.
  3-Fumarylpyruvate => Pyruvate + Fumarate. 3-Fumarylpyruvate + H2O <=> Fumarate + Pyruvate (R01085, EC 3.7.1.20). Catalysed by fumarylpyruvate hydrolase: ACE4RL_03380.
  Succinate semialdehyde => Succinate. Succinate semialdehyde + NAD+ + H2O <=> Succinate + NADH + H+ (R00713, EC 1.2.1.16). Catalysed by succinate-semialdehyde dehydrogenase / glutarate-semialdehyde dehydrogenase: ACE4RL_03320, gabD (ACE4RL_14790).
  Succinate semialdehyde => Succinate. Succinate semialdehyde + NADP+ + H2O <=> Succinate + NADPH + H+ (R00714, EC 1.2.1.16, 1.2.1.79). Catalysed by succinate-semialdehyde dehydrogenase / glutarate-semialdehyde dehydrogenase: ACE4RL_03320, gabD.
  3,4-Dihydroxyphenylethyleneglycol <=> 3,4-Dihydroxymandelaldehyde. 3,4-Dihydroxyphenylethyleneglycol + NAD+ <=> 3,4-Dihydroxymandelaldehyde + NADH + H+ (R04880, EC 1.1.1.1). Catalysed by S-(hydroxymethyl)glutathione dehydrogenase / alcohol dehydrogenase: ACE4RL_10660.
